Organism: Granulicatella balaenopterae. Proteins placed by automatic annotation (unreviewed entries).

Sub-pathway: GMP from guanine
Step 1 of 1: hypoxanthine phosphoribosyltransferase (EC 2.4.2.8). Genes: SAMN05421767_10847 (A0A1H9JC98)
  IMP + diphosphate = hypoxanthine + 5-phospho-alpha-D-ribose 1-diphosphate [RHEA:17973]
  GMP + diphosphate = guanine + 5-phospho-alpha-D-ribose 1-diphosphate [RHEA:25424]

Pathway: GMP biosynthesis via salvage pathway (purine metabolism) in Granulicatella balaenopterae.
